choline biosynthesis I in Chlorella ohadii
Subsystem of Chlorella Ohadii GEM (fayazsoleymani/c_ohadii_GEM), a genome-scale metabolic model of Chlorella ohadii. It holds 4 reactions and 3 genes.
The model file names no subsystems; reactions are grouped by the subsystem or pathway that their identifiers have in BiGG, VMH, KEGG or MetaCyc, so a group may be only a fragment of its pathway.

- ATP [cytoplasm] + ethanolamine [cytoplasm] -> pmet_ETHANOLAMINE-KINASE-RXN [0]. ethanolamine kinase (EC 2.7.1.82), encoded by KAI7844619.1 or KAI7845556.1.
- S-adenosyl-L-methionine [cytoplasm] + O-phosphoethanolamine [cytoplasm] + 0.00030759 prot_KAI7838277.1 [0] -> S-adenosyl-L-homocysteine [cytoplasm] + N-methylethanolamine phosphate [cytoplasm] + H+ [cytoplasm]. phosphoethanolamine N-methyltransferase;S-adenosyl-L-methionine:ethanolamine-phosphate N-methyltransferase (EC 2.1.1.103), encoded by KAI7837993.1.
- N-methylethanolamine phosphate [cytoplasm] + S-adenosyl-L-methionine [cytoplasm] + 0.000298568 prot_KAI7844182.1 [0] -> S-adenosyl-L-homocysteine [cytoplasm] + N-dimethylethanolamine phosphate [cytoplasm] + H+ [cytoplasm]. S-adenosyl-L-methionine:N-methylethanolamine-phosphate N-methyltransferase;N-methylphosphoethanolamine N-methyltransferase (EC 2.1.1.103), encoded by KAI7837993.1.
- N-dimethylethanolamine phosphate [cytoplasm] + S-adenosyl-L-methionine [cytoplasm] + 0.00030759 prot_KAI7844182.1 [0] -> S-adenosyl-L-homocysteine [cytoplasm] + H+ [cytoplasm] + phosphocholine [cytoplasm]. S-adenosyl-L-methionine:N-dimethylethanolamine-phosphate N-methyltransferase (EC 2.1.1.103), encoded by KAI7837993.1.